N-acetylmuramate degradation in Vibrio nigripulchritudo

Class: Amino-sugar metabolism. Proteins placed by automatic annotation (unreviewed entries).

Member: N-acetylmuramic acid 6-phosphate etherase (EC 4.2.1.126). Genes: murQ (VIBNI_A0369, U4K1Y6), murQ (VIBNI_A2385, U4KG76), murQ (VIBNI_B0081, U4KHW7)
  N-acetyl-D-muramate 6-phosphate + H2O = N-acetyl-D-glucosamine 6-phosphate + (R)-lactate [RHEA:26410]
